One subsystem of AGORA2 Bacillus clausii KSM K16, a genome-scale metabolic model of Bacillus clausii KSM K16, version 2.01: 10 reactions and 13 genes.

reaction | equation | compartment | EC | gene rule | PMID
glutamate-1-semialdehyde aminotransferase | L-Glutamate 1-semialdehyde ⇌ 5-Amino-4-oxopentanoate | cytosol | 5.4.3.8 | g.2880.peg.2921 or g.2880.peg.828 | -
Porphobilinogen Synthase | 2 5-Amino-4-oxopentanoate → 2 H2O + H+ + Porphobilinogen | cytosol | 4.2.1.24 | g.2880.peg.2530 | -
Hydroxymethylbilane Synthase | H2O + 4 Porphobilinogen → Hydroxymethylbilane + 4 Ammonium | cytosol | 2.5.1.61, 4.3.1.8 | g.2880.peg.2506 | -
Uroporphyrinogen-Iii Synthase | Hydroxymethylbilane → H2O + Uroporphyrinogen III | cytosol | 4.2.1.75 | (g.2880.peg.549 or g.2880.peg.2705 or g.2880.peg.3703) or g.2880.peg.1424 | -
Uroporphyrinogen Decarboxylase (Uroporphyrinogen Iii) | 4 H+ + Uroporphyrinogen III → 4 CO2 + Coproporphyrinogen III | cytosol | 4.1.1.37 | g.2880.peg.776 | -
Coproporphyrinogen Oxidase (O2 Required) | Coproporphyrinogen III + 2 H+ + O2 → 2 CO2 + 2 H2O + Protoporphyrinogen IX | cytosol | 1.3.3.3 | g.2880.peg.385 | -
protoporphyrin hydrolase | 3 O2 + 2 Protoporphyrinogen IX → 6 H2O + 2 Protoporphyrin | cytosol | 1.3.3.4 | g.2880.peg.483 | -
Ferrochelatase, Cytosol | Fe2+ + Protoporphyrin → 2 H+ + Protoheme | cytosol | - | g.2880.peg.313 | -
Heme O synthase | Farnesyl diphosphate + H2O + Protoheme → Heme O + Diphosphate | cytosol | 2.5.1.- | g.2880.peg.2911 | -
uroporphyrinogen decarboxylase (uroporphyrinogen I) | UroporphyrinogenI + 4 H+ → 4 CO2 + Coproporphyrinogen I | cytosol | 4.1.1.37 | g.2880.peg.776 | -

Genes: g.2880.peg.385, g.2880.peg.313, g.2880.peg.2921, g.2880.peg.828, g.2880.peg.2911, g.2880.peg.2506, g.2880.peg.2530, g.2880.peg.483, g.2880.peg.549, g.2880.peg.2705, g.2880.peg.3703, g.2880.peg.1424, g.2880.peg.776

Subsystem: Heme synthesis